Organism: Panicum hallii
Source: MapMan bin assignment (PLAZA 5.0)

Genes assigned to this bin (2):
- Pahal.3G017600
- Pahal.8G019800

MapMan bin: Carbohydrate metabolism > starch metabolism > degradation > dephosphorylation > phosphoglucan phosphatase (LSF2)
Identifier: 3.2.3.2.2
Parent bin: Carbohydrate metabolism > starch metabolism > degradation > dephosphorylation
